A KEGG organism pathway
Organism: Providencia rettgeri (Prokaryotes > Bacteria > Enterobacteria > Providencia)
Derived from the reference map by orthology, which does not show that the pathway is active here.

[Reaction sequence 1]
1) Chorismate <=> Isochorismate (R01717, EC 5.4.4.2). Catalysed by menaquinone-specific isochorismate synthase: menF (RB151_026570).
2) Isochorismate => 2-Succinyl-5-enolpyruvyl-6-hydroxy-3-cyclohexene-1-carboxylate. Isochorismate + 2-Oxoglutarate <=> 2-Succinyl-5-enolpyruvyl-6-hydroxy-3-cyclohexene-1-carboxylate + CO2 (R08165, EC 2.2.1.9). Catalysed by 2-succinyl-5-enolpyruvyl-6-hydroxy-3-cyclohexene-1-carboxylate synthase: menD (RB151_026560).
3) 2-Succinyl-5-enolpyruvyl-6-hydroxy-3-cyclohexene-1-carboxylate => (1R,6R)-6-Hydroxy-2-succinylcyclohexa-2,4-diene-1-carboxylate. 2-Succinyl-5-enolpyruvyl-6-hydroxy-3-cyclohexene-1-carboxylate <=> (1R,6R)-6-Hydroxy-2-succinylcyclohexa-2,4-diene-1-carboxylate + Pyruvate (R08166, EC 4.2.99.20). Catalysed by 2-succinyl-6-hydroxy-2,4-cyclohexadiene-1-carboxylate synthase: menH (RB151_026550).
4) (1R,6R)-6-Hydroxy-2-succinylcyclohexa-2,4-diene-1-carboxylate => 2-Succinylbenzoate. 2-Succinylbenzoate + H2O <=> (1R,6R)-6-Hydroxy-2-succinylcyclohexa-2,4-diene-1-carboxylate (R04031, EC 4.2.1.113). Catalysed by o-succinylbenzoate synthase: menC (RB151_026530).
5) 2-Succinylbenzoate => 2-Succinylbenzoyl-CoA. ATP + 2-Succinylbenzoate + CoA <=> AMP + Diphosphate + 2-Succinylbenzoyl-CoA (R04030, EC 6.2.1.26). Catalysed by o-succinylbenzoate---CoA ligase: menE_1 (RB151_026510), menE_2 (RB151_026520).
6) 2-Succinylbenzoyl-CoA <=> 1,4-Dihydroxy-2-naphthoyl-CoA. 2-Succinylbenzoyl-CoA <=> 1,4-Dihydroxy-2-naphthoyl-CoA + H2O (R07263, EC 4.1.3.36). Catalysed by naphthoate synthase: menB (RB151_026540).
7) 1,4-Dihydroxy-2-naphthoyl-CoA => 1,4-Dihydroxy-2-naphthoate. 1,4-Dihydroxy-2-naphthoyl-CoA + H2O <=> 1,4-Dihydroxy-2-naphthoate + CoA (R07262, EC 3.1.2.28). Catalysed by 1,4-dihydroxy-2-naphthoyl-CoA hydrolase: ydiI (RB151_019400).
8) 1,4-Dihydroxy-2-naphthoate + all-trans-Polyprenyl diphosphate => Demethylmenaquinol. all-trans-Polyprenyl diphosphate + 1,4-Dihydroxy-2-naphthoate <=> Demethylmenaquinol + Diphosphate + CO2 (R10757, EC 2.5.1.74). Catalysed by 1,4-dihydroxy-2-naphthoate polyprenyltransferase: menA (RB151_043300).
9) Demethylmenaquinol => Menaquinol. Demethylmenaquinol + S-Adenosyl-L-methionine <=> Menaquinol + S-Adenosyl-L-homocysteine (R09736, EC 2.1.1.163). Catalysed by demethylmenaquinone methyltransferase / 2-methoxy-6-polyprenyl-1,4-benzoquinol methylase: ubiE (RB151_005770).

[Reaction sequence 2]
1) Chorismate <=> 4-Hydroxybenzoate. 4-Hydroxybenzoate + Pyruvate <=> Chorismate (R01302, EC 4.1.3.40). Catalysed by chorismate lyase: ubiC (RB151_004440).
2) 4-Hydroxybenzoate + all-trans-Polyprenyl diphosphate => 4-Hydroxy-3-polyprenylbenzoate. all-trans-Polyprenyl diphosphate + 4-Hydroxybenzoate <=> 4-Hydroxy-3-polyprenylbenzoate + Diphosphate (R05000, EC 2.5.1.39). Catalysed by 4-hydroxybenzoate polyprenyltransferase: ubiA (RB151_004450).
3) 4-Hydroxy-3-polyprenylbenzoate => 2-Polyprenylphenol. 2-Polyprenylphenol + CO2 <=> 4-Hydroxy-3-polyprenylbenzoate (R04985, EC 4.1.1.98). Catalysed by 4-hydroxy-3-polyprenylbenzoate decarboxylase: ubiD (RB151_005850); flavin prenyltransferase: ubiX (RB151_026890).
4) 2-Polyprenylphenol => 2-Polyprenyl-6-hydroxyphenol. 2-Polyprenylphenol + NADPH + H+ + Oxygen <=> 2-Polyprenyl-6-hydroxyphenol + NADP+ + H2O (R08768, EC 1.14.13.240). Catalysed by 2-polyprenylphenol 6-hydroxylase: ubiI (RB151_030080).
5) 2-Polyprenyl-6-hydroxyphenol => 2-Polyprenyl-6-methoxyphenol. 2-Polyprenyl-6-hydroxyphenol + S-Adenosyl-L-methionine <=> 2-Polyprenyl-6-methoxyphenol + S-Adenosyl-L-homocysteine (R08769, EC 2.1.1.222). Catalysed by 2-polyprenyl-6-hydroxyphenyl methylase / 3-demethylubiquinone-9 3-methyltransferase: ubiG (RB151_026420).
6) 2-Polyprenyl-6-methoxyphenol => 2-Methoxy-6-all-trans-polyprenyl-1,4-benzoquinol. 2-Polyprenyl-6-methoxyphenol + Oxygen <=> 2-Methoxy-6-all-trans-polyprenyl-1,4-benzoquinol + H2O (R12658, EC 1.14.13.-). Catalysed by 2-octaprenyl-6-methoxyphenol hydroxylase: ubiH (RB151_030090).
7) 2-Methoxy-6-all-trans-polyprenyl-1,4-benzoquinol => 5-Methoxy-2-methyl-3-(all-trans-polyprenyl)benzene-1,4-diol. S-Adenosyl-L-methionine + 2-Methoxy-6-all-trans-polyprenyl-1,4-benzoquinol <=> S-Adenosyl-L-homocysteine + 5-Methoxy-2-methyl-3-(all-trans-polyprenyl)benzene-1,4-diol (R09737, EC 2.1.1.201). Catalysed by demethylmenaquinone methyltransferase / 2-methoxy-6-polyprenyl-1,4-benzoquinol methylase: ubiE.
8) 5-Methoxy-2-methyl-3-(all-trans-polyprenyl)benzene-1,4-diol => 3-Demethylubiquinol. 5-Methoxy-2-methyl-3-(all-trans-polyprenyl)benzene-1,4-diol + Reduced acceptor + Oxygen <=> 3-Demethylubiquinol + Acceptor + H2O (R12067, EC 1.14.99.60). Catalysed by 3-demethoxyubiquinol 3-hydroxylase: ubiF (RB151_010830).
9) 3-Demethylubiquinol => Ubiquinol. S-Adenosyl-L-methionine + 3-Demethylubiquinol <=> S-Adenosyl-L-homocysteine + Ubiquinol (R12657, EC 2.1.1.64). Catalysed by 2-polyprenyl-6-hydroxyphenyl methylase / 3-demethylubiquinone-9 3-methyltransferase: ubiG.

[Reaction sequence 3]
1) Chorismate <=> 4-Hydroxybenzoate. Reaction R01302 (ubiC), as in step 1 of reaction sequence 2.
2) 4-Hydroxybenzoate + all-trans-Polyprenyl diphosphate => 4-Hydroxy-3-polyprenylbenzoate. Reaction R05000 (ubiA), as in step 2 of reaction sequence 2.
3) 4-Hydroxy-3-polyprenylbenzoate => 2-Polyprenylphenol. Reaction R04985 (ubiD, ubiX), as in step 3 of reaction sequence 2.
4) 2-Polyprenylphenol => 2-Polyprenyl-6-hydroxyphenol. 2-Polyprenylphenol + Prephenate + Acceptor <=> 2-Polyprenyl-6-hydroxyphenol + Phenylpyruvate + CO2 + Reduced acceptor (R13439, EC 1.97.1.15). Catalysed by 2-(all-trans-polyprenyl)phenol 6-hydroxylase (prephenate) UbiU: yhbU_2 (RB151_040880); 2-(all-trans-polyprenyl)phenol 6-hydroxylase (prephenate) UbiV: RB151_040890.
5) 2-Polyprenyl-6-hydroxyphenol => 2-Polyprenyl-6-methoxyphenol. Reaction R08769 (ubiG), as in step 5 of reaction sequence 2.
6) 2-Polyprenyl-6-methoxyphenol => 2-Methoxy-6-all-trans-polyprenyl-1,4-benzoquinol. 2-Polyprenyl-6-methoxyphenol + Prephenate + Acceptor <=> 2-Methoxy-6-all-trans-polyprenyl-1,4-benzoquinol + Phenylpyruvate + CO2 + Reduced acceptor (R13440, EC 1.97.1.15). Catalysed by 2-(all-trans-polyprenyl)phenol 6-hydroxylase (prephenate) UbiU: yhbU_2; 2-(all-trans-polyprenyl)phenol 6-hydroxylase (prephenate) UbiV: RB151_040890.
7) 2-Methoxy-6-all-trans-polyprenyl-1,4-benzoquinol => 5-Methoxy-2-methyl-3-(all-trans-polyprenyl)benzene-1,4-diol. Reaction R09737 (ubiE), as in step 7 of reaction sequence 2.
8) 5-Methoxy-2-methyl-3-(all-trans-polyprenyl)benzene-1,4-diol => 3-Demethylubiquinol. 5-Methoxy-2-methyl-3-(all-trans-polyprenyl)benzene-1,4-diol + Prephenate + Acceptor <=> 3-Demethylubiquinol + Phenylpyruvate + CO2 + Reduced acceptor (R13441, EC 1.97.1.15). Catalysed by 2-(all-trans-polyprenyl)phenol 6-hydroxylase (prephenate) UbiU: yhbU_2; 2-(all-trans-polyprenyl)phenol 6-hydroxylase (prephenate) UbiV: RB151_040890.
9) 3-Demethylubiquinol => Ubiquinol. Reaction R12657 (ubiG), as in step 9 of reaction sequence 2.

[Further reactions]
Links 2-Polyprenyl-3-methyl-6-methoxy-1,4-benzoquinone and 2-Polyprenyl-3-methyl-5-hydroxy-6-methoxy-1,4-benzoquinone. 2-Polyprenyl-3-methyl-6-methoxy-1,4-benzoquinone + Reduced acceptor + Oxygen <=> 2-Polyprenyl-3-methyl-5-hydroxy-6-methoxy-1,4-benzoquinone + Acceptor + H2O (R08775, EC 1.14.13.-). Catalysed by 3-demethoxyubiquinol 3-hydroxylase: ubiF.
4-Hydroxybenzoyl-CoA => 4-Hydroxybenzoate. 4-Hydroxybenzoyl-CoA + H2O <=> 4-Hydroxybenzoate + CoA (R01301, EC 3.1.2.23). Catalysed by 4-hydroxybenzoyl-CoA thioesterase: RB151_004970.
2-Polyprenyl-6-methoxyphenol + Oxygen <=> 2-Polyprenyl-6-methoxy-1,4-benzoquinone + H2O (R08773, EC 1.14.13.-). Catalysed by 2-octaprenyl-6-methoxyphenol hydroxylase: ubiH.
2-Polyprenyl-6-methoxy-1,4-benzoquinone + S-Adenosyl-L-methionine <=> 2-Polyprenyl-3-methyl-6-methoxy-1,4-benzoquinone + S-Adenosyl-L-homocysteine (R08774). Catalysed by demethylmenaquinone methyltransferase / 2-methoxy-6-polyprenyl-1,4-benzoquinol methylase: ubiE.

[Other genes on the map]
RB151_040870: SCP-2 sterol transfer family protein [K24843]

Name of this pathway: Ubiquinone and other terpenoid-quinone biosynthesis - Providencia rettgeri
KEGG pathway prg00130
Class: Metabolism > Metabolism of cofactors and vitamins

[Modules complete in this genome]
Menaquinone biosynthesis, chorismate (+ polyprenyl-PP) => menaquinol (M00116)
Ubiquinone biosynthesis, prokaryotes, chorismate (+ polyprenyl-PP) => ubiquinol (M00117)
Ubiquinone biosynthesis, O2-independent, prokaryotes, chorismate (+ polyprenyl-PP) => ubiquinol (M00989)
